WRKY65 targets
Arabidopsis thaliana, PlantRegMap

Transcription factor gene: AT1G29280
Family: WRKY
Product: WRKY DNA-binding protein 65
Method: promoter motif matches that lie in conserved elements or pass the FunTFBS conservation filter

Targets with a functional binding site (FunTFBS) (79):
AKR4C10, ALG10, ALPHA DOX2, ARFD1A, AT1G23560, AT1G25390, AT1G34750, AT1G59570, AT1G61270, AT1G69450, AT1G69520, AT1G76970, AT1G78530, AT1G80450, AT2G30100, AT2G37780, AT2G39518, AT3G03000, AT3G03500, AT3G05390, AT3G06142, AT3G23175, AT3G48570, AT3G57640, AT3G62120,
AT4G10465, AT4G27852, AT4G36105, AT5G01890, AT5G05230, AT5G07360, AT5G08310, AT5G16210, AT5G19750, AT5G24040, AT5G25050, AT5G42440, AT5G43100, AT5G44090, AT5G59990, CAM2, CAM3, EMB2766, ENT1, EXO70C2, GER1, GSO1, HXK3, IDL1, IOS1,
IPK2a, LUL4, MIR157c, MPK2, MYB3R-5, NCS1, NIP3;1, NIP5;1, NUDX25, ORP1A, PDIL1-3, PETC, PLL3, PYD2, RHS19, SAP10, SLAH4, SP1L3, STT3A, SUT2, TLP1, U2.2, UPS1, VSR5, WAKL2,
WAVH2, WOX4, YSL3, YSL8

Targets with a motif in a conserved element (181):
3BETAHSD/D1, AAE18, AMT1;1, AMY2, AT1G02360, AT1G08310, AT1G11925, AT1G12451, AT1G12990, AT1G13000, AT1G16100, AT1G23840, AT1G44160, AT1G48200, AT1G48640, AT1G49032, AT1G52200, AT1G54880, AT1G55450, AT1G55460, AT1G59740, AT1G59910, AT1G59960, AT1G59970, AT1G62320,
AT1G65850, AT1G72200, AT1G73740, AT1G73970, AT1G76120, AT1G77765, AT1G80130, AT1G80510, AT2G01020, AT2G03810, AT2G13350, AT2G13665, AT2G17760, AT2G21160, AT2G23200, AT2G23450, AT2G28450, AT2G28460, AT2G29220, AT2G30180, AT2G33390, AT2G33950, AT2G34350, AT2G37820, AT2G42060,
AT2G43760, AT2G44220, AT3G01920, AT3G09960, AT3G13525, AT3G15518, AT3G22410, AT3G26440, AT3G28480, AT3G29034, AT3G29430, AT3G41979, AT3G46340, AT3G47110, AT3G49130, AT3G49400, AT3G49410, AT3G51360, AT3G55840, AT3G56410, AT3G57700, AT3G58200, AT3G62220, AT4G01380, AT4G02250,
AT4G04221, AT4G13500, AT4G16500, AT4G16563, AT4G16710, AT4G20770, AT4G21140, AT4G22530, AT4G24090, AT4G24290, AT4G30640, AT4G32870, AT4G33590, AT4G38820, AT4G40011, AT5G07040, AT5G07950, AT5G18210, AT5G22840, AT5G23340, AT5G25920, AT5G28660, AT5G41170, AT5G52140, AT5G53050,
AT5G53486, AT5G55131, AT5G57230, AT5G62150, AT5G62420, AT5G63200, AT5G67411, ATB' GAMMA, ATL15, ATMG00150, ATSYTF, BAS1, CAX4, CERK1, CHX6A, CK1, CNGC3, CNX5, CRK26, CYCD3;3, CYP705A1, CYP705A27, CYP705A33, CYP705A6, DAF1,
ENGase85A, EP3, FBW2, FH8, FRU, GCS1, GER2, GH3.9, GLP5, HAP6, IPP2, ISU1, KAC1, Kin3, LYK4, MED6, MEE16, MEK1, mtACP2, NAC101, NAK, NHO1, NHX4, NiaP, NPR1,
NPR4, OXS3, PCB2, PDE337, pEARLI4, PHF1, PHO2, PIP5K3, PLDGAMMA1, PLDGAMMA3, PLL2, PP2C5, PROT2, PSAD-2, PUB17, SCRL3, SDR5, SKS6, SOG1, SULTR1;1, TO1, TT8, TTL3, UVR8, VIK,
VSR6, WAKL6, WRKY42, WRKY7, XT2, ZIP8
